One subsystem of AGORA2 Porphyromonas gingivalis TDC60, a genome-scale metabolic model of Porphyromonas gingivalis TDC60, version 2.01: 11 reactions and 13 genes.
Reactions are grouped by the subsystem they have in other AGORA2 strains.

1. 2-Deoxy-D-glucose 6-phosphate phosphohydrolase, EC 3.1.3.68
   2-Deoxy-D-glucose 6-phosphate + H2O <=> 2-deoxy-D-glucose + H+ + phosphate  (cytoplasm)
   Genes: PGTDC60_RS00060 or WP_013815110.1

2. 1,4-beta-D-Glucan glucohydrolase, EC 3.2.1.21
   cellobiose + H2O => 2 D-glucose  (cytoplasm)
   Genes: WP_052306375.1 or PGTDC60_RS00145
   MetaNetX MNXR6106

3. Maltose phosphorylase, EC 2.4.1.8
   Maltose + phosphate <=> beta D-Glucose 1-phosphate + D-glucose  (cytoplasm)
   Genes: WP_004584152.1
   MetaNetX MNXR93724

4. Sucrose:sucrose 1F-beta-D-fructosyltransferase
   2 Sucrose <=> 1F-beta-D-Fructosylsucrose + D-glucose  (cytoplasm)
   Genes: PGTDC60_RS01470 or WP_013815331.1

5. glycogen phosphorylase
   Glycogen + phosphate => D-Glucose 1-phosphate  (cytoplasm)
   Genes: PGTDC60_RS07990
   MetaNetX MNXR93939

6. maltose trehalose isomerase, EC 5.4.99.16
   Trehalose <=> Maltose  (cytoplasm)
   Genes: PGTDC60_RS02820 or WP_004585637.1
   MetaNetX MNXR3648

7. Amylomaltase (maltotriose), EC 2.4.1.25
   Maltose + maltotriose => D-glucose + Maltotetraose  (cytoplasm)
   Genes: PGTDC60_RS08275
   MetaNetX MNXR94163

8. Amylomaltase (maltotetraose), EC 2.4.1.25
   Maltose + Maltotetraose => D-glucose + maltopentaose  (cytoplasm)
   Genes: PGTDC60_RS08275
   MetaNetX MNXR94164

9. Amylomaltase (maltopentaose), EC 2.4.1.25
   Maltose + maltopentaose => D-glucose + Maltohexaose  (cytoplasm)
   Genes: PGTDC60_RS08275
   MetaNetX MNXR94165

10. Amylomaltase (maltohexaose), EC 2.4.1.25
   Maltose + Maltohexaose => D-glucose + maltoheptaose  (cytoplasm)
   Genes: PGTDC60_RS08275
   MetaNetX MNXR94166

11. Alpha-Glucosidase, EC 3.2.1.20
   H2O + Maltose => 2 D-glucose  (cytoplasm)
   Genes: WP_043890016.1 or WP_043890015.1
   KEGG R00028; MetaNetX MNXR101350

Subsystem: Starch and sucrose metabolism